# Fatty acid biosynthesis - Niallia tiangongensis
KEGG pathway ntgc00061
Organism: Niallia tiangongensis (Prokaryotes > Bacteria > Bacilli > Niallia)
Genes are placed on KEGG's reference pathway by orthology. The organism may not use every step.
Class: Metabolism > Lipid metabolism

Fatty acid biosynthesis, elongation (module M00083, complete in this genome):
1) Acetyl-[acyl-carrier protein] + Malonyl-[acyl-carrier protein] => Acetoacetyl-[acp]. Acetyl-[acyl-carrier protein] + Malonyl-[acyl-carrier protein] <=> Acetoacetyl-[acp] + CO2 + Acyl-carrier protein (R04355, EC 2.3.1.179). Catalysed by 3-oxoacyl-[acyl-carrier-protein] synthase II: fabF (AB3U99_06565), AB3U99_17965.
2) Acetoacetyl-[acp] <=> (3R)-3-Hydroxybutanoyl-[acyl-carrier protein]. (3R)-3-Hydroxybutanoyl-[acyl-carrier protein] + NADP+ <=> Acetoacetyl-[acp] + NADPH + H+ (R04533, EC 1.1.1.100). Catalysed by 3-oxoacyl-[acyl-carrier protein] reductase: fabG (AB3U99_09675), AB3U99_10245, AB3U99_20670.
3) (3R)-3-Hydroxybutanoyl-[acyl-carrier protein] <=> But-2-enoyl-[acyl-carrier protein]. (3R)-3-Hydroxybutanoyl-[acyl-carrier protein] <=> But-2-enoyl-[acyl-carrier protein] + H2O (R04428, EC 4.2.1.59). Catalysed by 3-hydroxyacyl-[acyl-carrier-protein] dehydratase: fabZ (AB3U99_12950), fabZ (AB3U99_22440).
4) But-2-enoyl-[acyl-carrier protein] <=> Butyryl-[acp]. Butyryl-[acp] + NAD+ <=> But-2-enoyl-[acyl-carrier protein] + NADH + H+ (R04429, EC 1.3.1.9). Catalysed by enoyl-[acyl-carrier protein] reductase I: fabI (AB3U99_06755). Alternatively: Butyryl-[acp] + NADP+ <=> But-2-enoyl-[acyl-carrier protein] + NADPH + H+ (R04430, EC 1.3.1.10, 1.3.1.104). Catalysed by enoyl-[acyl-carrier protein] reductase I: fabI; enoyl-[acyl-carrier protein] reductase III: fabL (AB3U99_04685).
5) Butyryl-[acp] + Malonyl-[acyl-carrier protein] => 3-Oxohexanoyl-[acp]. Butyryl-[acp] + Malonyl-[acyl-carrier protein] <=> 3-Oxohexanoyl-[acp] + CO2 + Acyl-carrier protein (R04952, EC 2.3.1.179). Catalysed by 3-oxoacyl-[acyl-carrier-protein] synthase II: fabF, AB3U99_17965.
6) 3-Oxohexanoyl-[acp] <=> (3R)-3-Hydroxyhexanoyl-[acyl-carrier protein]. (3R)-3-Hydroxyhexanoyl-[acyl-carrier protein] + NADP+ <=> 3-Oxohexanoyl-[acp] + NADPH + H+ (R04953, EC 1.1.1.100). Catalysed by 3-oxoacyl-[acyl-carrier protein] reductase: fabG, AB3U99_10245, AB3U99_20670.
7) (3R)-3-Hydroxyhexanoyl-[acyl-carrier protein] <=> trans-Hex-2-enoyl-[acp]. (3R)-3-Hydroxyhexanoyl-[acyl-carrier protein] <=> trans-Hex-2-enoyl-[acp] + H2O (R04954, EC 4.2.1.59). Catalysed by 3-hydroxyacyl-[acyl-carrier-protein] dehydratase: fabZ.
8) trans-Hex-2-enoyl-[acp] <=> Hexanoyl-[acp]. Hexanoyl-[acp] + NAD+ <=> trans-Hex-2-enoyl-[acp] + NADH + H+ (R04955, EC 1.3.1.9). Catalysed by enoyl-[acyl-carrier protein] reductase I: fabI. Alternatively: Hexanoyl-[acp] + NADP+ <=> trans-Hex-2-enoyl-[acp] + NADPH + H+ (R04956, EC 1.3.1.10, 1.3.1.104). Catalysed by enoyl-[acyl-carrier protein] reductase I: fabI; enoyl-[acyl-carrier protein] reductase III: fabL.
9) Hexanoyl-[acp] + Malonyl-[acyl-carrier protein] => 3-Oxooctanoyl-[acp]. Hexanoyl-[acp] + Malonyl-[acyl-carrier protein] <=> 3-Oxooctanoyl-[acp] + CO2 + Acyl-carrier protein (R04957, EC 2.3.1.179). Catalysed by 3-oxoacyl-[acyl-carrier-protein] synthase II: fabF, AB3U99_17965.
10) 3-Oxooctanoyl-[acp] <=> (3R)-3-Hydroxyoctanoyl-[acyl-carrier protein]. (3R)-3-Hydroxyoctanoyl-[acyl-carrier protein] + NADP+ <=> 3-Oxooctanoyl-[acp] + NADPH + H+ (R04536, EC 1.1.1.100). Catalysed by 3-oxoacyl-[acyl-carrier protein] reductase: fabG, AB3U99_10245, AB3U99_20670.
11) (3R)-3-Hydroxyoctanoyl-[acyl-carrier protein] <=> trans-Oct-2-enoyl-[acp]. (3R)-3-Hydroxyoctanoyl-[acyl-carrier protein] <=> trans-Oct-2-enoyl-[acp] + H2O (R04537, EC 4.2.1.59). Catalysed by 3-hydroxyacyl-[acyl-carrier-protein] dehydratase: fabZ.
12) trans-Oct-2-enoyl-[acp] <=> Octanoyl-[acp]. Octanoyl-[acp] + NAD+ <=> trans-Oct-2-enoyl-[acp] + NADH + H+ (R04958, EC 1.3.1.9). Catalysed by enoyl-[acyl-carrier protein] reductase I: fabI. Alternatively: Octanoyl-[acp] + NADP+ <=> trans-Oct-2-enoyl-[acp] + NADPH + H+ (R04959, EC 1.3.1.10, 1.3.1.104). Catalysed by enoyl-[acyl-carrier protein] reductase I: fabI; enoyl-[acyl-carrier protein] reductase III: fabL.
13) Octanoyl-[acp] + Malonyl-[acyl-carrier protein] => 3-Oxodecanoyl-[acp]. Octanoyl-[acp] + Malonyl-[acyl-carrier protein] <=> 3-Oxodecanoyl-[acp] + CO2 + Acyl-carrier protein (R04960, EC 2.3.1.179). Catalysed by 3-oxoacyl-[acyl-carrier-protein] synthase II: fabF, AB3U99_17965.
14) 3-Oxodecanoyl-[acp] <=> (3R)-3-Hydroxydecanoyl-[acyl-carrier protein]. (3R)-3-Hydroxydecanoyl-[acyl-carrier protein] + NADP+ <=> 3-Oxodecanoyl-[acp] + NADPH (R04534, EC 1.1.1.100). Catalysed by 3-oxoacyl-[acyl-carrier protein] reductase: fabG, AB3U99_10245, AB3U99_20670.
15) (3R)-3-Hydroxydecanoyl-[acyl-carrier protein] <=> trans-Dec-2-enoyl-[acp]. (3R)-3-Hydroxydecanoyl-[acyl-carrier protein] <=> trans-Dec-2-enoyl-[acp] + H2O (R04535, EC 4.2.1.59). Catalysed by 3-hydroxyacyl-[acyl-carrier-protein] dehydratase: fabZ.
16) trans-Dec-2-enoyl-[acp] <=> Decanoyl-[acp]. Decanoyl-[acp] + NAD+ <=> trans-Dec-2-enoyl-[acp] + NADH + H+ (R04961, EC 1.3.1.9). Catalysed by enoyl-[acyl-carrier protein] reductase I: fabI. Alternatively: Decanoyl-[acp] + NADP+ <=> trans-Dec-2-enoyl-[acp] + NADPH + H+ (R04962, EC 1.3.1.10, 1.3.1.104). Catalysed by enoyl-[acyl-carrier protein] reductase I: fabI; enoyl-[acyl-carrier protein] reductase III: fabL.
17) Decanoyl-[acp] + Malonyl-[acyl-carrier protein] => 3-Oxododecanoyl-[acp]. Decanoyl-[acp] + Malonyl-[acyl-carrier protein] <=> 3-Oxododecanoyl-[acp] + CO2 + Acyl-carrier protein (R04963, EC 2.3.1.179). Catalysed by 3-oxoacyl-[acyl-carrier-protein] synthase II: fabF, AB3U99_17965.
18) 3-Oxododecanoyl-[acp] <=> (3R)-3-Hydroxydodecanoyl-[acyl-carrier protein]. (3R)-3-Hydroxydodecanoyl-[acyl-carrier protein] + NADP+ <=> 3-Oxododecanoyl-[acp] + NADPH + H+ (R04964, EC 1.1.1.100). Catalysed by 3-oxoacyl-[acyl-carrier protein] reductase: fabG, AB3U99_10245, AB3U99_20670.
19) (3R)-3-Hydroxydodecanoyl-[acyl-carrier protein] <=> trans-Dodec-2-enoyl-[acp]. (3R)-3-Hydroxydodecanoyl-[acyl-carrier protein] <=> trans-Dodec-2-enoyl-[acp] + H2O (R04965, EC 4.2.1.59). Catalysed by 3-hydroxyacyl-[acyl-carrier-protein] dehydratase: fabZ.
20) trans-Dodec-2-enoyl-[acp] <=> Dodecanoyl-[acyl-carrier protein]. Dodecanoyl-[acyl-carrier protein] + NAD+ <=> trans-Dodec-2-enoyl-[acp] + NADH + H+ (R04724, EC 1.3.1.9). Catalysed by enoyl-[acyl-carrier protein] reductase I: fabI. Alternatively: Dodecanoyl-[acyl-carrier protein] + NADP+ <=> trans-Dodec-2-enoyl-[acp] + NADPH + H+ (R04725, EC 1.3.1.10, 1.3.1.104). Catalysed by enoyl-[acyl-carrier protein] reductase I: fabI; enoyl-[acyl-carrier protein] reductase III: fabL.
21) Dodecanoyl-[acyl-carrier protein] + Malonyl-[acyl-carrier protein] => 3-Oxotetradecanoyl-[acp]. Dodecanoyl-[acyl-carrier protein] + Malonyl-[acyl-carrier protein] <=> 3-Oxotetradecanoyl-[acp] + CO2 + Acyl-carrier protein (R04726, EC 2.3.1.179). Catalysed by 3-oxoacyl-[acyl-carrier-protein] synthase II: fabF, AB3U99_17965.
22) 3-Oxotetradecanoyl-[acp] <=> (3R)-3-Hydroxytetradecanoyl-[acyl-carrier protein]. (3R)-3-Hydroxytetradecanoyl-[acyl-carrier protein] + NADP+ <=> 3-Oxotetradecanoyl-[acp] + NADPH + H+ (R04566, EC 1.1.1.100). Catalysed by 3-oxoacyl-[acyl-carrier protein] reductase: fabG, AB3U99_10245, AB3U99_20670.
23) (3R)-3-Hydroxytetradecanoyl-[acyl-carrier protein] <=> trans-Tetradec-2-enoyl-[acp]. (3R)-3-Hydroxytetradecanoyl-[acyl-carrier protein] <=> trans-Tetradec-2-enoyl-[acp] + H2O (R04568, EC 4.2.1.59). Catalysed by 3-hydroxyacyl-[acyl-carrier-protein] dehydratase: fabZ.
24) trans-Tetradec-2-enoyl-[acp] <=> Tetradecanoyl-[acp]. Tetradecanoyl-[acp] + NAD+ <=> trans-Tetradec-2-enoyl-[acp] + NADH + H+ (R04966, EC 1.3.1.9). Catalysed by enoyl-[acyl-carrier protein] reductase I: fabI. Alternatively: Tetradecanoyl-[acp] + NADP+ <=> trans-Tetradec-2-enoyl-[acp] + NADPH + H+ (R04967, EC 1.3.1.10, 1.3.1.104). Catalysed by enoyl-[acyl-carrier protein] reductase I: fabI; enoyl-[acyl-carrier protein] reductase III: fabL.
25) Tetradecanoyl-[acp] + Malonyl-[acyl-carrier protein] => 3-Oxohexadecanoyl-[acp]. Tetradecanoyl-[acp] + Malonyl-[acyl-carrier protein] <=> 3-Oxohexadecanoyl-[acp] + CO2 + Acyl-carrier protein (R04968, EC 2.3.1.179). Catalysed by 3-oxoacyl-[acyl-carrier-protein] synthase II: fabF, AB3U99_17965.
26) 3-Oxohexadecanoyl-[acp] <=> (3R)-3-Hydroxypalmitoyl-[acyl-carrier protein]. (3R)-3-Hydroxypalmitoyl-[acyl-carrier protein] + NADP+ <=> 3-Oxohexadecanoyl-[acp] + NADPH + H+ (R04543, EC 1.1.1.100). Catalysed by 3-oxoacyl-[acyl-carrier protein] reductase: fabG, AB3U99_10245, AB3U99_20670.
27) (3R)-3-Hydroxypalmitoyl-[acyl-carrier protein] <=> trans-Hexadec-2-enoyl-[acp]. (3R)-3-Hydroxypalmitoyl-[acyl-carrier protein] <=> trans-Hexadec-2-enoyl-[acp] + H2O (R04544, EC 4.2.1.59). Catalysed by 3-hydroxyacyl-[acyl-carrier-protein] dehydratase: fabZ.
28) trans-Hexadec-2-enoyl-[acp] <=> Hexadecanoyl-[acp]. Hexadecanoyl-[acp] + NAD+ <=> trans-Hexadec-2-enoyl-[acp] + NADH + H+ (R04969, EC 1.3.1.9). Catalysed by enoyl-[acyl-carrier protein] reductase I: fabI. Alternatively: Hexadecanoyl-[acp] + NADP+ <=> trans-Hexadec-2-enoyl-[acp] + NADPH + H+ (R04970, EC 1.3.1.10, 1.3.1.104). Catalysed by enoyl-[acyl-carrier protein] reductase I: fabI; enoyl-[acyl-carrier protein] reductase III: fabL.

Fatty acid biosynthesis, initiation (module M00082, complete in this genome):
1) Acetyl-CoA <=> Malonyl-CoA. ATP + Acetyl-CoA + HCO3- <=> ADP + Orthophosphate + Malonyl-CoA (R00742, EC 6.4.1.2). Catalysed by acetyl-CoA carboxylase, biotin carboxylase subunit: accC (AB3U99_15370); acetyl-CoA carboxylase carboxyl transferase subunit alpha: accA (AB3U99_17235); acetyl-CoA carboxylase carboxyl transferase subunit beta: accD (AB3U99_17240); acetyl-CoA carboxylase biotin carboxyl carrier protein: accB (AB3U99_15375).
2) Malonyl-CoA => Malonyl-[acyl-carrier protein]. Malonyl-CoA + Acyl-carrier protein <=> CoA + Malonyl-[acyl-carrier protein] (R01626, EC 2.3.1.39). Catalysed by [acyl-carrier-protein] S-malonyltransferase: fabD (AB3U99_09670).
3) From the substrate of step 1: Acetyl-CoA => Acetyl-[acyl-carrier protein]. Reaction R01624. No gene is listed for this step.
4) Acetyl-[acyl-carrier protein] + Malonyl-[acyl-carrier protein] => Acetoacetyl-[acp]. Reaction R04355 (fabF, AB3U99_17965), as in step 1 of module M00083.
Alternative to steps 3-4: Acetyl-CoA + Malonyl-[acyl-carrier protein] => Acetoacetyl-[acp]. Acetyl-CoA + Malonyl-[acyl-carrier protein] <=> Acetoacetyl-[acp] + CoA + CO2 (R10707, EC 2.3.1.180). Catalysed by 3-oxoacyl-[acyl-carrier-protein] synthase III: AB3U99_04170, AB3U99_06560.

Further reactions:
Hexadecanoic acid => Palmitoyl-CoA. ATP + Hexadecanoic acid + CoA <=> AMP + Palmitoyl-CoA + Diphosphate (R01280, EC 6.2.1.3). Catalysed by long-chain-fatty-acid---CoA ligase: AB3U99_16900.
Acyl-[acyl-carrier protein] + Malonyl-[acyl-carrier protein] => 3-Oxoacyl-[acyl-carrier protein]. Acyl-[acyl-carrier protein] + Malonyl-[acyl-carrier protein] <=> 3-Oxoacyl-[acyl-carrier protein] + CO2 + Acyl-carrier protein (R02768, EC 2.3.1.179). Catalysed by 3-oxoacyl-[acyl-carrier-protein] synthase II: fabF, AB3U99_17965.
3-Oxoacyl-[acyl-carrier protein] <=> (3R)-3-Hydroxyacyl-[acyl-carrier protein]. (3R)-3-Hydroxyacyl-[acyl-carrier protein] + NADP+ <=> 3-Oxoacyl-[acyl-carrier protein] + NADPH + H+ (R02767, EC 1.1.1.100). Catalysed by 3-oxoacyl-[acyl-carrier protein] reductase: fabG, AB3U99_10245, AB3U99_20670.
(3R)-3-Hydroxyacyl-[acyl-carrier protein] <=> trans-2,3-Dehydroacyl-[acyl-carrier protein]. (3R)-3-Hydroxyacyl-[acyl-carrier protein] <=> trans-2,3-Dehydroacyl-[acyl-carrier protein] + H2O (R10208, EC 4.2.1.59). Catalysed by 3-hydroxyacyl-[acyl-carrier-protein] dehydratase: fabZ.
trans-2,3-Dehydroacyl-[acyl-carrier protein] <=> Acyl-[acyl-carrier protein]. Acyl-[acyl-carrier protein] + NAD+ <=> trans-2,3-Dehydroacyl-[acyl-carrier protein] + NADH + H+ (R01403, EC 1.3.1.9). Catalysed by enoyl-[acyl-carrier protein] reductase I: fabI.
trans-2,3-Dehydroacyl-[acyl-carrier protein] <=> Acyl-[acyl-carrier protein]. Acyl-[acyl-carrier protein] + NADP+ <=> trans-2,3-Dehydroacyl-[acyl-carrier protein] + NADPH + H+ (R01404, EC 1.3.1.10, 1.3.1.104). Catalysed by enoyl-[acyl-carrier protein] reductase I: fabI; enoyl-[acyl-carrier protein] reductase III: fabL.
Hexadecanoyl-[acp] + Malonyl-[acyl-carrier protein] => 3-Oxostearoyl-[acp]. Hexadecanoyl-[acp] + Malonyl-[acyl-carrier protein] <=> 3-Oxostearoyl-[acp] + Acyl-carrier protein + CO2 (R07762, EC 2.3.1.179). Catalysed by 3-oxoacyl-[acyl-carrier-protein] synthase II: fabF, AB3U99_17965.
3-Oxostearoyl-[acp] <=> (3R)-3-Hydroxyoctadecanoyl-[acyl-carrier protein]. 3-Oxostearoyl-[acp] + NADPH + H+ <=> (3R)-3-Hydroxyoctadecanoyl-[acyl-carrier protein] + NADP+ (R07763, EC 1.1.1.100). Catalysed by 3-oxoacyl-[acyl-carrier protein] reductase: fabG, AB3U99_10245, AB3U99_20670.
(3R)-3-Hydroxyoctadecanoyl-[acyl-carrier protein] <=> (2E)-Octadecenoyl-[acp]. (3R)-3-Hydroxyoctadecanoyl-[acyl-carrier protein] <=> (2E)-Octadecenoyl-[acp] + H2O (R07764, EC 2.3.1.-, 4.2.1.-). Catalysed by 3-hydroxyacyl-[acyl-carrier-protein] dehydratase: fabZ.
(2E)-Octadecenoyl-[acp] <=> Octadecanoyl-[acyl-carrier protein]. (2E)-Octadecenoyl-[acp] + NADH + H+ <=> Octadecanoyl-[acyl-carrier protein] + NAD+ (R07765, EC 1.3.1.9). Catalysed by enoyl-[acyl-carrier protein] reductase I: fabI.
Long-chain fatty acid => Long-chain acyl-CoA. ATP + Long-chain fatty acid + CoA <=> AMP + Diphosphate + Long-chain acyl-CoA (R00390, EC 6.2.1.3). Catalysed by long-chain-fatty-acid---CoA ligase: AB3U99_16900.

Modules complete in this genome:
beta-Oxidation, acyl-CoA synthesis (M00086)
Fatty acid biosynthesis, initiation (M00082)
Fatty acid biosynthesis, elongation (M00083)
